Organism: Hippea maritima DSM 10411. Proteins placed by automatic annotation (unreviewed entries).

Sub-pathway: chorismate from D-erythrose 4-phosphate and phosphoenolpyruvate
Step 2 of 7: 3-dehydroquinate synthase (EC 4.2.3.4). Genes: aroB (Hipma_0227, F2LXL8)
  7-phospho-2-dehydro-3-deoxy-D-arabino-heptonate = 3-dehydroquinate + phosphate [RHEA:21968]
Step 3 of 7: 3-dehydroquinate dehydratase (EC 4.2.1.10). Genes: aroQ (Hipma_1668, F2LUM3)
  3-dehydroquinate = 3-dehydroshikimate + H2O [RHEA:21096]
Step 4 of 7: shikimate dehydrogenase (NADP(+)) (EC 1.1.1.25). Genes: aroE (Hipma_0477, F2LUC3)
  shikimate + NADP(+) = 3-dehydroshikimate + NADPH + H(+) [RHEA:17737]
Step 5 of 7: shikimate kinase (EC 2.7.1.71). Genes: aroK (Hipma_0423, F2LTZ6), aroK (Hipma_0802, F2LVI8)
  shikimate + ATP = 3-phosphoshikimate + ADP + H(+) [RHEA:13121]
Step 6 of 7: 3-phosphoshikimate 1-carboxyvinyltransferase (EC 2.5.1.19). Genes: aroA (Hipma_0525, F2LUH0)
  3-phosphoshikimate + phosphoenolpyruvate = 5-O-(1-carboxyvinyl)-3-phosphoshikimate + phosphate [RHEA:21256]
Step 7 of 7: chorismate synthase (EC 4.2.3.5). Genes: aroC (Hipma_0801, F2LVI7)
  5-O-(1-carboxyvinyl)-3-phosphoshikimate = chorismate + phosphate [RHEA:21020]

Pathway: chorismate biosynthesis (metabolic intermediate biosynthesis) in Hippea maritima DSM 10411.
